EMBL GEMs Segniliparus rotundus DSM 44985: Histidine metabolism
Organism: Segniliparus rotundus DSM 44985
16 reactions and 16 genes.
The model file names no subsystems; reactions are grouped by the subsystem or pathway that their identifiers have in BiGG, VMH, KEGG or MetaCyc, so a group may be only a fragment of its pathway.

reaction | equation | compartment | EC | gene rule | PMID
ALLTAHr: Allantoate amidinohydrolase  reversible | Allantoate + H2O <=> (-)-Ureidoglycolate + Urea | cytosol | 3.5.3.4 | WP_013139086.1 or WP_013139373.1 | -
PRPPS: Phosphoribosylpyrophosphate synthetase | ATP + Alpha-D-Ribose 5-phosphate <=> AMP + H+ + 5-Phospho-alpha-D-ribose 1-diphosphate | cytosol | 2.7.6.1 | WP_013139569.1 | -
ATPPRT: ATP phosphoribosyltransferase | ATP + 5-Phospho-alpha-D-ribose 1-diphosphate => Diphosphate + 1-(5-Phosphoribosyl)-ATP | cytosol | 2.4.2.17 | WP_013138780.1 | -
PRATPP: Phosphoribosyl-ATP pyrophosphatase | H2O + 1-(5-Phosphoribosyl)-ATP => H+ + Diphosphate + 1-(5-Phosphoribosyl)-AMP | cytosol | 3.6.1.31 | WP_013138781.1 | -
PRAMPC: Phosphoribosyl-AMP cyclohydrolase | H2O + 1-(5-Phosphoribosyl)-AMP => 1-(5-Phosphoribosyl)-5-[(5-phosphoribosylamino)methylideneamino]imidazole-4-carboxamide | cytosol | 3.5.4.19 | WP_013137521.1 | -
PRMICI: 1-(5-phosphoribosyl)-5-[(5-phosphoribosylamino)methylideneamino)imidazole-4-carboxamide isomerase | 1-(5-Phosphoribosyl)-5-[(5-phosphoribosylamino)methylideneamino]imidazole-4-carboxamide <=> 5-[(5-phospho-1-deoxyribulos-1-ylamino)methylideneamino]-1-(5-phosphoribosyl)imidazole-4-carboxamide | cytosol | 5.3.1.16 | WP_041407607.1 | -
IG3PS: Imidazole-glycerol-3-phosphate synthase | L-Glutamine + 5-[(5-phospho-1-deoxyribulos-1-ylamino)methylideneamino]-1-(5-phosphoribosyl)imidazole-4-carboxamide => 5-Amino-1-(5-Phospho-D-ribosyl)imidazole-4-carboxamide + D-erythro-1-(Imidazol-4-yl)glycerol 3-phosphate + L-Glutamate + H+ | cytosol | 4.1.3.- | WP_013137520.1 | -
IGPDH: Imidazoleglycerol-phosphate dehydratase | D-erythro-1-(Imidazol-4-yl)glycerol 3-phosphate => H2O + 3-(Imidazol-4-yl)-2-oxopropyl phosphate | cytosol | 4.2.1.19 | WP_013138744.1 | -
HSTPT: Histidinol-phosphate transaminase | L-Glutamate + 3-(Imidazol-4-yl)-2-oxopropyl phosphate => 2-Oxoglutarate + L-Histidinol phosphate | cytosol | 2.6.1.9 | WP_013138277.1 or WP_041407141.1 | -
HISTP: Histidinol-phosphatase | H2O + L-Histidinol phosphate => L-Histidinol + Phosphate | cytosol | 3.1.3.15 | WP_013138659.1 | -
HISTD: Histidinol dehydrogenase | H2O + L-Histidinol + 2 Nicotinamide adenine dinucleotide => 3 H+ + L-Histidine + 2 Nicotinamide adenine dinucleotide - reduced | cytosol | 1.1.1.23 | WP_013138746.1 | -
HISDr: Histidase r | L-Histidine => Ammonium + Urocanate | cytosol | 4.3.1.3 | WP_013139370.1 | -
URCN: Urocanase | H2O + Urocanate => 4-Imidazolone-5-propanoate | cytosol | 4.2.1.49 | WP_013139372.1 | -
IZPN: Imidazolonepropionase | H2O + 4-Imidazolone-5-propanoate => H+ + N-Formimidoyl-L-glutamate | cytosol | 3.5.2.7 | WP_083777930.1 | -
FORGLUIH | 2 H+ + H2O + N-Formimidoyl-L-glutamate => Ammonia + N-Formyl-L-glutamate | cytosol | 3.5.3.13 | - | -
NFORGLUAH: N-Formyl-L-glutamate amidohydrolase | H2O + N-Formyl-L-glutamate => Formate + L-Glutamate + 2 H+ | cytosol | 3.5.1.68 | - | -

Genes: WP_013139086.1, WP_013139373.1, WP_013138780.1, WP_013139370.1, WP_013138746.1, WP_013138659.1, WP_013138277.1, WP_041407141.1, WP_013137520.1, WP_013138744.1, WP_083777930.1, WP_013137521.1, WP_013138781.1, WP_041407607.1, WP_013139569.1, WP_013139372.1